A KEGG organism pathway
Organism: Altererythrobacter rubellus (Prokaryotes > Bacteria > Alphaproteobacteria > Altererythrobacter)
Projected from a reference pathway through KEGG orthologs, so not all of it need apply to this organism.
Only part of this genome's gene assignments is listed here.

Reaction sequence 1
1) L-Serine => O-Acetyl-L-serine. L-Serine + Acetyl-CoA <=> O-Acetyl-L-serine + CoA (R00586, EC 2.3.1.30). Catalysed by serine O-acetyltransferase: QQX03_05005.
2) O-Acetyl-L-serine + Hydrogen sulfide => L-Cysteine. O-Acetyl-L-serine + Hydrogen sulfide <=> L-Cysteine + Acetate (R00897, EC 2.5.1.47). Catalysed by cysteine synthase: cysK (QQX03_08015), QQX03_10065.

Further reactions
- Sulfate <=> Adenylyl sulfate. ATP + Sulfate <=> Diphosphate + Adenylyl sulfate (R00529, EC 2.7.7.4). Catalysed by bifunctional enzyme CysN/CysC: cysN (QQX03_02770); sulfate adenylyltransferase subunit 2: cysD (QQX03_02775).
- Adenylyl sulfate => 3'-Phosphoadenylyl sulfate. ATP + Adenylyl sulfate <=> ADP + 3'-Phosphoadenylyl sulfate (R00509, EC 2.7.1.25). Catalysed by bifunctional enzyme CysN/CysC: cysN.
- 3-(Methylthio)propanoyl-CoA => 3-(Methylthio)acryloyl-CoA. 3-(Methylthio)propanoyl-CoA + Acceptor <=> 3-(Methylthio)acryloyl-CoA + Reduced acceptor (R11130, EC 1.3.99.41). Catalysed by 3-(methylsulfanyl)propanoyl-CoA dehydrogenase: QQX03_01910, QQX03_08020.
- O-Succinyl-L-homoserine + Hydrogen sulfide => Succinate + L-Homocysteine. O-Succinyl-L-homoserine + Hydrogen sulfide <=> L-Homocysteine + Succinate (R01288, EC 2.5.1.-). Catalysed by O-succinylhomoserine sulfhydrylase: QQX03_05470.
- Thiosulfate => Sulfite. Thiosulfate + Cyanide ion <=> Sulfite + Thiocyanate (R01931, EC 2.8.1.1). Catalysed by thiosulfate/3-mercaptopyruvate sulfurtransferase: QQX03_09885.
- L-Homoserine => O-Succinyl-L-homoserine. Succinyl-CoA + L-Homoserine <=> CoA + O-Succinyl-L-homoserine (R01777, EC 2.3.1.46). Catalysed by homoserine O-acetyltransferase/O-succinyltransferase: QQX03_04405.

This pathway is Sulfur metabolism - Altererythrobacter rubellus.
KEGG pathway arue00920
Class: Metabolism > Energy metabolism

Sulfur is an essential element for life and the metabolism of organic sulfur compounds plays an important role in the global sulfur cycle. Sulfur occurs in various oxidation states ranging from +6 in sulfate to -2 in sulfide (H2S). Sulfate reduction can occur in both an energy consuming assimilatory pathway and an energy producing dissimilatory pathway. The assimilatory pathway, which is found in a wide range of organisms, produces reduced sulfur compounds for the biosynthesis of S-containing amino acids and does not lead to direct excretion of sulfide. In the dissimilatory pathway, which is restricted to obligatory anaerobic bacterial and archaeal lineages, sulfate (or sulfur) is the terminal electron acceptor of the respiratory chain producing large quantities of inorganic sulfide. Both pathways start from the activation of sulfate by reaction with ATP to form adenylyl sulfate (APS). In the assimilatory pathway APS is converted to 3'-phosphoadenylyl sulfate (PAPS) and then reduced to sulfite, and sulfite is further reduced to sulfide by the assimilatory sulfite reductase. In the dissimilatory pathway APS is directly reduced to sulfite, and sulfite is further reduced to sulfide by the dissimilatory sulfite reductase. The capacity for oxidation of sulfur is quite widespread among bacteria and archaea, comprising phototrophs and chemolithoautotrophs. The SOX (sulfur-oxidation) system is a well-known sulfur oxidation pathway and is found in both photosynthetic and non-photosynthetic sulfur-oxidizing bacteria. Green sulfur bacteria and purple sulfur bacteria carry out anoxygenic photosynthesis with reduced sulfur compounds such as sulfide and elemental sulfur, as well as thiosulfate (in some species with the SOX system), as the electron donor for photoautotrophic growth. In some chemolithoautotrophic sulfur oxidizers (such as Thiobacillus denitrificans), it has been suggested that dissimilatory sulfur reduction enzymes operate in the reverse direction, forming a sulfur oxidation pathway from sulfite to APS and then to sulfate.

Modules complete in this genome
- Cysteine biosynthesis, serine => cysteine (M00021)
